CDP-diacylglycerol biosynthesis in Nocardia stercoris

Class: Phospholipid metabolism. Proteins placed by automatic annotation (unreviewed entries).

Sub-pathway: CDP-diacylglycerol from sn-glycerol 3-phosphate
Step 3 of 3: phosphatidate cytidylyltransferase (EC 2.7.7.41). Genes: EBN03_04995 (A0A3M2LHV7)
  a 1,2-diacyl-sn-glycero-3-phosphate + CTP + H(+) = a CDP-1,2-diacyl-sn-glycerol + diphosphate [RHEA:16229]
